Pathway: Cobalamin transport and metabolism - Aliivibrio wodanis
KEGG pathway awd04980
Organism: Aliivibrio wodanis (Prokaryotes > Bacteria > other Gammaproteobacteria > Aliivibrio)
Derived from the reference map by orthology, which does not show that the pathway is active here.
Class: Organismal Systems > Digestive system

Genes:
metH (AWOD_I_2336): methionine synthase [K00548; EC 2.1.1.13]
